A KEGG organism pathway
Organism: Bombus pascuorum (common carder bee) (Eukaryotes > Animals > Insects > Hymenoptera)
Derived from the reference map by orthology, which does not show that the pathway is active here.

Reactions
Phenylpyruvate <=> L-Phenylalanine. L-Phenylalanine + 2-Oxoglutarate <=> Phenylpyruvate + L-Glutamate (R00694, EC 2.6.1.1, 2.6.1.5). Catalysed by tyrosine aminotransferase: Tat (132916080); aspartate aminotransferase, cytoplasmic: Got1 (132911764); aspartate aminotransferase, mitochondrial: Got2 (132904831).
3-(4-Hydroxyphenyl)pyruvate <=> L-Tyrosine. L-Tyrosine + 2-Oxoglutarate <=> 3-(4-Hydroxyphenyl)pyruvate + L-Glutamate (R00734, EC 2.6.1.1, 2.6.1.5). Catalysed by tyrosine aminotransferase: Tat; aspartate aminotransferase, cytoplasmic: Got1; aspartate aminotransferase, mitochondrial: Got2.
L-Phenylalanine => L-Tyrosine. Tetrahydrobiopterin + L-Phenylalanine + Oxygen <=> Dihydrobiopterin + L-Tyrosine + H2O (R01795, EC 1.14.16.1). Catalysed by phenylalanine-4-hydroxylase: Hn (132906388).

This pathway is Phenylalanine, tyrosine and tryptophan biosynthesis - Bombus pascuorum (common carder bee).
KEGG pathway bpas00400
Class: Metabolism > Amino acid metabolism
